phaeogem Schizocladia ischiensis: (S)-lactate fermentation to propanoate, acetate and hydrogen
Organism: Schizocladia ischiensis
7 reactions and 24 genes.

reaction | equation | compartment | EC | gene rule | PMID
FUMHYDR-RXN: (S)-Malate hydro-lyase | (S)-malate <=> fumarate + H2O | cytosol | - | (S_ischiensis_contig25_7756_1) or (S_ischiensis_contig33_10501_1) or (S_ischiensis_contig36_11040_1) or (S_ischiensis_contig46_13379_1) or (S_ischiensis_contig36_11042_1) | -
R601-RXN: FRD | a menaquinol + fumarate <=> a menaquinone + succinate | cytosol | - | (S_ischiensis_contig9_20387_1) or (S_ischiensis_contig6_16532_1) or (S_ischiensis_contig14_3239_1) or (S_ischiensis_contig7_18152_1) or (S_ischiensis_contig30_9719_1) | -
MALATE-DEH-RXN: (S)-malate:NAD+ oxidoreductase | (S)-malate + NAD+ <=> oxaloacetate + NADH + H+ | cytosol | - | (S_ischiensis_contig1_869_1) or (S_ischiensis_contig4_12141_1) or (S_ischiensis_contig21_6464_1) or (S_ischiensis_contig49_13976_1) or (S_ischiensis_contig38_11548_1) or (S_ischiensis_contig21_6464_1 and S_ischiensis_contig1_869_1) or (S_ischiensis_contig4_12033_1) | -
METHYLMALONYL-COA-MUT-RXN: (R)-2-Methyl-3-oxopropanoyl-CoA CoA-carbonylmutase | (R)-methylmalonyl-CoA <=> succinyl-CoA | cytosol | - | S_ischiensis_contig24_7401_1 | -
PHOSACETYLTRANS-RXN: Acetyl-CoA:orthophosphate acetyltransferase | phosphate + acetyl-CoA <=> acetyl phosphate + CoA | cytosol | - | (S_ischiensis_contig28_8489_1) or (S_ischiensis_contig17_4366_1 and S_ischiensis_contig32_10116_1) | -
PYRUVFORMLY-RXN: Acetyl-CoA:formate C-acetyltransferase | formate + acetyl-CoA <=> pyruvate + CoA | cytosol | - | S_ischiensis_contig10_1335_1 and S_ischiensis_contig10_1334_1 | -
PYRUVATE-CARBOXYLASE-RXN: Pyruvate:carbon-dioxide ligase (ADP-forming) | pyruvate + hydrogencarbonate + ATP => H+ + oxaloacetate + ADP + phosphate | cytosol | - | (S_ischiensis_contig71_18502_1) or (S_ischiensis_contig42_12891_1) | -